[NiFe] hydrogenase maturation in Anaerobacillus arseniciselenatis

Class: Protein modification. Proteins placed by automatic annotation (unreviewed entries).

Member. Genes: BKP35_01935 (A0A1S2LWP6)
  C-terminal L-cysteinyl-[HypE protein] + carbamoyl phosphate + ATP + H2O = C-terminal S-carboxamide-L-cysteinyl-[HypE protein] + AMP + phosphate + diphosphate + H(+) [RHEA:55636]
